EMBL GEMs Mariniphaga anaerophila DSM 26910: Purine metabolism
Organism: Mariniphaga anaerophila DSM 26910
3 reactions and 2 genes.
The model file names no subsystems; reactions are grouped by the subsystem or pathway that their identifiers have in BiGG, VMH, KEGG or MetaCyc, so a group may be only a fragment of its pathway.

- Allantoin [extracellular space] + H+ [extracellular space] <-> Allantoin [cytosol] + H+ [cytosol]. Allantoin transport in via proton symport, no gene assigned.
- ATP + Deoxyadenosine -> ADP + DAMP + H+ in the cytosol. Deoxyadenosine kinase (EC 2.7.1.76), encoded by WP_073000689.1.
- ATP + Deoxyguanosine -> ADP + DGMP + H+ in the cytosol. Deoxyguanosine kinase (EC 2.7.1.113, 2.7.1.145, 2.7.1.74), encoded by WP_073002724.1.